Organism: Solanum lycopersicum
Source: MapMan bin assignment (PLAZA 5.0)

Genes assigned to this bin (2):
- LOC101263310 (inositol-pentakisphosphate 2-kinase)
- Solyc12g042120.3

MapMan bin: Multi-process regulation > phosphatidylinositol and inositol phosphate system > biosynthesis > inositol phosphate kinase activities > inositol pentakisphosphate kinase (IPK1)
Identifier: 27.5.1.5.1
Parent bin: Multi-process regulation > phosphatidylinositol and inositol phosphate system > biosynthesis > inositol phosphate kinase activities
